Pathway: Mismatch repair - Syntrophotalea acetylenivorans
KEGG pathway pef03430
Organism: Syntrophotalea acetylenivorans (Prokaryotes > Bacteria > Thermodesulfobacteriota > Syntrophotalea)
Derived from the reference map by orthology, which does not show that the pathway is active here.
Class: Genetic Information Processing > Replication and repair

[Genes]
A7E78_08200: DNA mismatch repair protein MutS [K07456]
A7E78_01715: hypothetical protein [K03572]
A7E78_12280: ATP-dependent DNA helicase Rep [K03657; EC 5.6.2.4]
A7E78_11755: ATP-dependent DNA helicase PcrA [K03657; EC 5.6.2.4]
A7E78_03975: helicase [K03657; EC 5.6.2.4]
A7E78_02735: exodeoxyribonuclease VII large subunit [K03601; EC 3.1.11.6]
A7E78_02740: exodeoxyribonuclease VII small subunit [K03602; EC 3.1.11.6]
A7E78_04320: single-stranded-DNA-specific exonuclease RecJ [K07462; EC 3.1.-.-]
A7E78_04770: hypothetical protein [K07462; EC 3.1.-.-]
A7E78_07810: single-stranded DNA-binding protein [K03111]
dnaE (A7E78_05185): DNA polymerase III subunit alpha [K02337; EC 2.7.7.7]
A7E78_02275: DNA polymerase III subunit alpha [K02337; EC 2.7.7.7]
A7E78_10290: DNA polymerase III subunit beta [K02338; EC 2.7.7.7]
A7E78_08565: DNA polymerase III, subunit gamma and tau [K02343; EC 2.7.7.7]
A7E78_02410: DNA polymerase III subunit delta [K02340; EC 2.7.7.7]
A7E78_02355: DNA polymerase III subunit delta' [K02341; EC 2.7.7.7]
A7E78_11575: hypothetical protein [K02342; EC 2.7.7.7]
A7E78_03720: DNA polymerase III subunit epsilon [K02342; EC 2.7.7.7]
A7E78_03145: DNA polymerase III subunit chi [K02339; EC 2.7.7.7]
A7E78_14125: DNA ligase (NAD(+)) LigA [K01972; EC 6.5.1.2]
